L-threonine biosynthesis

Organism: Musa balbisiana
Source: MbalbisianaCyc enzyme list, placed on PMN pathways by enzyme name (computationally predicted pathway/genome database)

Reactions in order:
1. L-homoserine + ATP => H+ + O-phospho-L-homoserine + ADP (EC 2.7.1.39; HOMOSERKIN-RXN)
   enzyme: homoserine kinase, encoded by ITC1587_BCHRUN_RANDOM_G37444
2. O-phospho-L-homoserine + H2O => phosphate + L-threonine (EC 4.2.3.1; THRESYN-RXN)
   enzyme: threonine synthase, encoded by ITC1587_BCHR4_G08446, ITC1587_BCHR8_G21799

Genes (3): ITC1587_BCHRUN_RANDOM_G37444, ITC1587_BCHR4_G08446, ITC1587_BCHR8_G21799

Identifier: HOMOSER-THRESYN-PWY
Pathway class: L-threonine Biosynthesis
Part of: superpathway of L-threonine biosynthesis; superpathway of L-isoleucine biosynthesis I; superpathway of L-lysine, L-threonine and L-methionine biosynthesis II
Linked pathways: L-threonine -> L-isoleucine biosynthesis I (from threonine); L-homoserine -> L-homoserine biosynthesis
Evidence in the reference record: experimental

Summary (from the reference record of this pathway):
General Background: The amino-acid L-aspartate is central to the synthesis of several other amino-acids (see superpathway of lysine, threonine and methionine biosynthesis II), amongst those is L-threonine. Although the pathway presented here starts from L-homoserine, the branch point in aspartate metabolism leading to threonine is O-phospho-L-homoserine. The conversion of L-homoserine into L-threonine involves two enzymes: homoserine kinase and threonine synthase. Both of these steps are catalyzed in the chloroplast.
